Galactose metabolism - Spiroplasma chinense
KEGG pathway schi00052
Organism: Spiroplasma chinense (Prokaryotes > Bacteria > Mycoplasmatota > Spiroplasma)
The steps and any description are KEGG's general ones. This genome's genes are matched to them by orthology.
Class: Metabolism > Carbohydrate metabolism

Reactions:
D-Tagatose 6-phosphate <=> D-Tagatose 1,6-bisphosphate. D-Tagatose 6-phosphate + ATP <=> D-Tagatose 1,6-bisphosphate + ADP (R03236, EC 2.7.1.11). Catalysed by 6-phosphofructokinase 1: pfkA (SCHIN_v1c03380).
D-Tagatose 6-phosphate <=> D-Tagatose 1,6-bisphosphate. CTP + D-Tagatose 6-phosphate <=> CDP + D-Tagatose 1,6-bisphosphate (R03237, EC 2.7.1.11). Catalysed by 6-phosphofructokinase 1: pfkA.
D-Tagatose 6-phosphate <=> D-Tagatose 1,6-bisphosphate. UTP + D-Tagatose 6-phosphate <=> UDP + D-Tagatose 1,6-bisphosphate (R03238, EC 2.7.1.11). Catalysed by 6-phosphofructokinase 1: pfkA.
D-Tagatose 6-phosphate <=> D-Tagatose 1,6-bisphosphate. ITP + D-Tagatose 6-phosphate <=> IDP + D-Tagatose 1,6-bisphosphate (R03239, EC 2.7.1.11). Catalysed by 6-phosphofructokinase 1: pfkA.
alpha-D-Glucose <=> alpha-D-Glucose 6-phosphate. ATP + alpha-D-Glucose <=> ADP + alpha-D-Glucose 6-phosphate (R01786, EC 2.7.1.2). Catalysed by glucokinase: glk (SCHIN_v1c02750), glk (SCHIN_v1c03140), glk (SCHIN_v1c03500), glk (SCHIN_v1c06590).
D-Galactose 6-phosphate <=> D-Tagatose 6-phosphate (R03240, EC 5.3.1.26). Catalysed by galactose-6-phosphate isomerase: lacA (SCHIN_v1c02730), lacB (SCHIN_v1c02740).
alpha-D-Galactosyl-(1->3)-1D-myo-inositol <=> D-Galactose + myo-Inositol. alpha-D-Galactosyl-(1->3)-1D-myo-inositol + H2O <=> myo-Inositol + D-Galactose (R01194, EC 3.2.1.22). Catalysed by alpha-galactosidase: galA (SCHIN_v1c09860).
Raffinose => Sucrose. Raffinose + H2O <=> D-Galactose + Sucrose (R01103, EC 3.2.1.22). Catalysed by alpha-galactosidase: galA.
Sucrose => D-Glucose + D-Fructose. Sucrose + H2O <=> D-Fructose + D-Glucose (R00801, EC 3.2.1.26). Catalysed by beta-fructofuranosidase: sacA (SCHIN_v1c09870), sacA (SCHIN_v1c10720).
Raffinose => Melibiose. Raffinose + H2O <=> Melibiose + D-Fructose (R02410, EC 3.2.1.26). Catalysed by beta-fructofuranosidase: sacA.
Melibiose => D-Galactose + D-Glucose. Melibiose + H2O <=> D-Galactose + D-Glucose (R01101, EC 3.2.1.22). Catalysed by alpha-galactosidase: galA.
Stachyose => D-Galactose + Raffinose. Stachyose + H2O <=> Raffinose + D-Galactose (R03634, EC 3.2.1.22). Catalysed by alpha-galactosidase: galA.
Stachyose => D-Gal alpha 1->6D-Gal alpha 1->6D-Glucose. Stachyose + H2O <=> D-Gal alpha 1->6D-Gal alpha 1->6D-Glucose + D-Fructose (R03635, EC 3.2.1.26). Catalysed by beta-fructofuranosidase: sacA.
D-Gal alpha 1->6D-Gal alpha 1->6D-Glucose => Melibiose + D-Galactose. D-Gal alpha 1->6D-Gal alpha 1->6D-Glucose + H2O <=> D-Galactose + Melibiose (R05549, EC 3.2.1.22). Catalysed by alpha-galactosidase: galA.
D-Glucose 1-phosphate <=> alpha-D-Glucose 6-phosphate (R00959, EC 5.4.2.2). Catalysed by phosphoglucomutase: pgm (SCHIN_v1c04490).
3-beta-D-Galactosyl-sn-glycerol <=> Glycerol + D-Galactose. 3-beta-D-Galactosyl-sn-glycerol + H2O <=> D-Galactose + Glycerol (R01104, EC 3.2.1.22). Catalysed by alpha-galactosidase: galA.
Epimelibiose <=> D-Mannose + D-Galactose. Epimelibiose + H2O <=> D-Mannose + D-Galactose (R01329, EC 3.2.1.22). Catalysed by alpha-galactosidase: galA.
Melibiitol <=> D-Sorbitol + D-Galactose. Melibiitol + H2O <=> D-Sorbitol + D-Galactose (R02926, EC 3.2.1.22). Catalysed by alpha-galactosidase: galA.
